MapMan bin: Vesicle trafficking > exocytic trafficking > cross-kingdom extracellular vesicle trafficking
Species: Solanum lycopersicum
Database: MapMan bin assignment (MapMan store resource 539)
Identifier: 22.4.4
Parent bin: Vesicle trafficking > exocytic trafficking
Child terms with annotated genes: Vesicle trafficking > exocytic trafficking > cross-kingdom extracellular vesicle trafficking > regulatory protein (TET8/9) (2); Vesicle trafficking > exocytic trafficking > cross-kingdom extracellular vesicle trafficking > sRNA cargo-loading helicase (RH11/37) (2)

Vesicle trafficking > exocytic trafficking > cross-kingdom extracellular vesicle trafficking > regulatory protein (TET8/9) (2):
- LOC101258870 (tetraspanin-8-like protein)
- LOC101252464 (tetraspanin-8)

Vesicle trafficking > exocytic trafficking > cross-kingdom extracellular vesicle trafficking > sRNA cargo-loading helicase (RH11/37) (2):
- LOC101244218 (DEAD-box ATP-dependent RNA helicase 37)
- LOC101263192 (DEAD-box ATP-dependent RNA helicase 37-like)
